Cytoskeleton organisation > microtubular network > microtubule Tubulin heterodimer formation > gamma-Tubulin Ring Complex (gamma-TuRC)
Solanum tuberosum, MapMan bin assignment (Mercator4 v7, UniTato)

Identifier: 20.1.2.1
Parent bin: Cytoskeleton organisation > microtubular network > microtubule Tubulin heterodimer formation
Child terms with annotated genes: Cytoskeleton organisation > microtubular network > microtubule Tubulin heterodimer formation > gamma-Tubulin Ring Complex (gamma-TuRC) > gamma tubulin component *(TUG1) (1); Cytoskeleton organisation > microtubular network > microtubule Tubulin heterodimer formation > gamma-Tubulin Ring Complex (gamma-TuRC) > component *(GCP2) (1); Cytoskeleton organisation > microtubular network > microtubule Tubulin heterodimer formation > gamma-Tubulin Ring Complex (gamma-TuRC) > component *(GCP3) (1); Cytoskeleton organisation > microtubular network > microtubule Tubulin heterodimer formation > gamma-Tubulin Ring Complex (gamma-TuRC) > component *(GCP4) (1); Cytoskeleton organisation > microtubular network > microtubule Tubulin heterodimer formation > gamma-Tubulin Ring Complex (gamma-TuRC) > component *(GCP5) (1); Cytoskeleton organisation > microtubular network > microtubule Tubulin heterodimer formation > gamma-Tubulin Ring Complex (gamma-TuRC) > component *(GCP6) (2); Cytoskeleton organisation > microtubular network > microtubule Tubulin heterodimer formation > gamma-Tubulin Ring Complex (gamma-TuRC) > regulatory component *(GCP-WD/NEDD1) (1)

Cytoskeleton organisation > microtubular network > microtubule Tubulin heterodimer formation > gamma-Tubulin Ring Complex (gamma-TuRC) > gamma tubulin component *(TUG1) (1):
Soltu.DM.03G024760

Cytoskeleton organisation > microtubular network > microtubule Tubulin heterodimer formation > gamma-Tubulin Ring Complex (gamma-TuRC) > component *(GCP2) (1):
- Soltu.DM.02G020960

Cytoskeleton organisation > microtubular network > microtubule Tubulin heterodimer formation > gamma-Tubulin Ring Complex (gamma-TuRC) > component *(GCP3) (1):
Soltu.DM.09G004190

Cytoskeleton organisation > microtubular network > microtubule Tubulin heterodimer formation > gamma-Tubulin Ring Complex (gamma-TuRC) > component *(GCP4) (1):
- Soltu.DM.09G023560

Cytoskeleton organisation > microtubular network > microtubule Tubulin heterodimer formation > gamma-Tubulin Ring Complex (gamma-TuRC) > component *(GCP5) (1):
Soltu.DM.04G034310

Cytoskeleton organisation > microtubular network > microtubule Tubulin heterodimer formation > gamma-Tubulin Ring Complex (gamma-TuRC) > component *(GCP6) (2):
Soltu.DM.11G024410, Soltu.DM.11G024420

Cytoskeleton organisation > microtubular network > microtubule Tubulin heterodimer formation > gamma-Tubulin Ring Complex (gamma-TuRC) > regulatory component *(GCP-WD/NEDD1) (1):
Soltu.DM.03G012390
